Pathway: C5-Branched dibasic acid metabolism - Variovorax xiamenensis
KEGG pathway vaw00660
Organism: Variovorax xiamenensis (Prokaryotes > Bacteria > Betaproteobacteria > Variovorax)
Genes are placed on KEGG's reference pathway by orthology. The organism may not use every step.
Only part of this genome's gene assignments is listed here.
Class: Metabolism > Carbohydrate metabolism

Isoleucine biosynthesis, pyruvate => 2-oxobutanoate (module M00535, partly present):
Step 1: Pyruvate => (R)-2-Methylmalate. Reaction R07399.
Step 2: (R)-2-Methylmalate <=> 2-Methylmaleate. (R)-2-Methylmalate <=> 2-Methylmaleate + H2O (R03896, EC 4.2.1.35). Catalysed by 3-isopropylmalate/(R)-2-methylmalate dehydratase large subunit: leuC (SFB74_06140), leuC (SFB74_08815); 3-isopropylmalate/(R)-2-methylmalate dehydratase small subunit: leuD (SFB74_06135), leuD (SFB74_08810).
Step 3: 2-Methylmaleate <=> D-erythro-3-Methylmalate. 2-Methylmaleate + H2O <=> D-erythro-3-Methylmalate (R03898, EC 4.2.1.35). Catalysed by 3-isopropylmalate/(R)-2-methylmalate dehydratase large subunit: leuC; 3-isopropylmalate/(R)-2-methylmalate dehydratase small subunit: leuD.
Step 4: D-erythro-3-Methylmalate <=> 2-Oxobutanoate. 2-Oxobutanoate + CO2 + NADH + H+ <=> D-erythro-3-Methylmalate + NAD+ (R00994, EC 1.1.1.85). Catalysed by 3-isopropylmalate dehydrogenase: leuB (SFB74_08805).

Further reactions:
* Pyruvate => (S)-2-Acetolactate. (S)-2-Acetolactate + CO2 <=> 2 Pyruvate (R00226, EC 2.2.1.6). Catalysed by acetolactate synthase I/III small subunit: ilvN (SFB74_14835).
* Itaconate <=> Itaconyl-CoA. ATP + Itaconate + CoA <=> ADP + Orthophosphate + Itaconyl-CoA (R02404, EC 6.2.1.5). Catalysed by succinyl-CoA synthetase alpha subunit: sucD (SFB74_28380), sucD (SFB74_32420); succinyl-CoA synthetase beta subunit: sucC (SFB74_28385), sucC (SFB74_32425).
